Phenylalanine metabolism in Lachnospiraceae nov ERR1022272
Subsystem of AGORA2 Lachnospiraceae nov ERR1022272, a genome-scale metabolic model of Lachnospiraceae nov ERR1022272, version 2.01. It holds 10 reactions and 12 genes.
Reactions are grouped by the subsystem they have in other AGORA2 strains.

reaction | equation | compartment | EC | gene rule | PMID
DDPA: 3-deoxy-D-arabino-heptulosonate 7-phosphate synthetase | D-Erythrose 4-phosphate + H2O + Phosphoenolpyruvate -> 2-Dehydro-3-deoxy-D-arabino-heptonate 7-phosphate + phosphate | cytoplasm | 4.1.2.15 | ERR1022272.contigs.RAST.CDS.1571 and unknown gene and ERR1022272.contigs.RAST.CDS.2376 | -
DHQS: 3-dehydroquinate synthase | 2-Dehydro-3-deoxy-D-arabino-heptonate 7-phosphate -> 3-Dehydroquinate + phosphate | cytoplasm | 4.2.3.4 | ERR1022272.contigs.RAST.CDS.1914 | -
DHQTi: 3-dehydroquinate dehydratase, irreversible | 3-Dehydroquinate -> 3-Dehydroshikimate + H2O | cytoplasm | 4.2.1.10 | ERR1022272.contigs.RAST.CDS.3152 | -
SHK3Dr: shikimate dehydrogenase | 3-Dehydroshikimate + H+ + NADPH <-> NADP+ + Shikimate | cytoplasm | 1.1.1.25 | ERR1022272.contigs.RAST.CDS.682 | -
SHKK: shikimate kinase | ATP + Shikimate -> ADP + H+ + Shikimate 5-phosphate | cytoplasm | 2.7.1.71 | ERR1022272.contigs.RAST.CDS.975 or ERR1022272.contigs.RAST.CDS.1540 or ERR1022272.contigs.RAST.CDS.684 | -
PSCVT: 3-phosphoshikimate 1-carboxyvinyltransferase | Phosphoenolpyruvate + Shikimate 5-phosphate <-> 5-O-(1-Carboxyvinyl)-3-phosphoshikimate + phosphate | cytoplasm | 2.5.1.19 | ERR1022272.contigs.RAST.CDS.1741 | -
CHORS: chorismate synthase | 5-O-(1-Carboxyvinyl)-3-phosphoshikimate -> chorismate + phosphate | cytoplasm | 4.2.3.5 | ERR1022272.contigs.RAST.CDS.1279 | -
LARGNAT: L-arogenate:2-oxoglutarate aminotransferase | L-Arogenate + Oxaloacetate <-> L-aspartate + Prephenate | cytoplasm | 2.6.1.57 | ERR1022272.contigs.RAST.CDS.2323 | -
PPNDH: prephenate dehydratase | H+ + Prephenate -> CO2 + H2O + keto-phenylpyruvate | cytoplasm | 4.2.1.51 | ERR1022272.contigs.RAST.CDS.744 | -
PHETA1: Phenylalanine Transaminase | 2-Oxoglutarate + L-phenylalanine <-> L-glutamate + keto-phenylpyruvate | cytoplasm | 2.6.1.1, 2.6.1.42, 2.6.1.5, 2.6.1.57, 2.6.1.58, 2.6.1.9 | ERR1022272.contigs.RAST.CDS.2323 | -

Genes: ERR1022272.contigs.RAST.CDS.1279, ERR1022272.contigs.RAST.CDS.1571, ERR1022272.contigs.RAST.CDS.2376, ERR1022272.contigs.RAST.CDS.1914, ERR1022272.contigs.RAST.CDS.3152, ERR1022272.contigs.RAST.CDS.2323, ERR1022272.contigs.RAST.CDS.744, ERR1022272.contigs.RAST.CDS.1741, ERR1022272.contigs.RAST.CDS.682, ERR1022272.contigs.RAST.CDS.975, ERR1022272.contigs.RAST.CDS.1540, ERR1022272.contigs.RAST.CDS.684